Nitrogen metabolism in Senegalimassilia faecalis
Subsystem of 2509433.3 (emmamglass/ProbioticsAndWomensHealth), a genome-scale metabolic model of Senegalimassilia faecalis. It holds 5 reactions and 14 genes.
The model file names no subsystems; reactions are grouped by the subsystem or pathway that their identifiers have in BiGG, VMH, KEGG or MetaCyc, so a group may be only a fragment of its pathway.
The model names genes by KEGG entries, such as azi:AzCIB_0706. These are probably homologs, not this organism's own genes.

- N2 + 16 H2O + 16 ATP + 8 Reducedferredoxin ⇌ 16 ADP + 16 Phosphate + 2 NH3 + 6 H+ + 8 Oxidizedferredoxin + H2 in the cytosol. reduced ferredoxin:dinitrogen oxidoreductase (ATP-hydrolysing) (EC 1.18.6.1), encoded by azi:AzCIB_0706 or mmq:MmarC5_1528.
- Carbamate + ATP ⇌ ADP + Carbamoylphosphate in the cytosol. ATP:carbamate phosphotransferase (EC 2.7.2.2), encoded by taa:NMY3_02481 or eyy:EGYY_08470 or haxi:HAALTHF_04080n or eyy:EGYY_14680 or eyy:EGYY_14690.
- 6 Cytochrome c3+ + 2 H2O + NH3 ⇌ Nitrite + 6 Cytochrome c2+ + 7 H+ in the cytosol. ammonia:ferricytochrome-c oxidoreductase (EC 1.7.2.2), encoded by tpz:Tph_c01180 or hin:HI0936 or eyy:EGYY_02090 or cgra:CGRAC_0829 or tpz:Tph_c24050.
- Ethylnitronate + O2 + H+ + FMNH2 ⇌ H2O + FMN + Acetaldehyde + Nitrite in the cytosol. ethylnitronate:oxygen 2-oxidoreductase (nitrite-forming) (EC 1.13.12.16), encoded by amij:EQM06_11510.
- Hydroxylamine + NADH + 2 H+ → H2O + NAD + NH3 in the cytosol. Hydroxylamine Reductase (Nadh) (EC 1.7.1.10, 1.7.99.1), encoded by cct:CC1_07990.